Organism: Seongchinamella sediminis. Proteins placed by automatic annotation (unreviewed entries).

Sub-pathway: iminoaspartate from L-aspartate (oxidase route)
Step 1 of 1: L-aspartate oxidase (EC 1.4.3.16). Genes: DWB85_12080 (A0A3L7E049)
  L-aspartate + O2 = iminosuccinate + H2O2 [RHEA:25876]

Sub-pathway: nicotinate D-ribonucleotide from quinolinate
Step 1 of 1: nicotinate-nucleotide diphosphorylase (carboxylating) (EC 2.4.2.19). Genes: DWB85_00950 (A0A3L7E4Z9)
  nicotinate beta-D-ribonucleotide + CO2 + diphosphate = quinolinate + 5-phospho-alpha-D-ribose 1-diphosphate + 2 H(+) [RHEA:12733]

Sub-pathway: deamido-NAD(+) from nicotinate D-ribonucleotide
Step 1 of 1: nicotinate-nucleotide adenylyltransferase (EC 2.7.7.18). Genes: nadD (DWB85_13095, A0A3L7DZG8)
  nicotinate beta-D-ribonucleotide + ATP + H(+) = deamido-NAD(+) + diphosphate [RHEA:22860]

Sub-pathway: NAD(+) from deamido-NAD(+) (L-Gln route)
Step 1 of 1: NAD(+) synthase (glutamine-hydrolyzing) (EC 6.3.5.1). Genes: nadE (DWB85_12955, A0A3L7DZ65)
  deamido-NAD(+) + L-glutamine + ATP + H2O = L-glutamate + AMP + diphosphate + NAD(+) + H(+) [RHEA:24384]

Not placed at a step:
Other members. Genes: nadA (DWB85_00405, A0A3L7E2B2)

Pathway: NAD(+) biosynthesis (cofactor biosynthesis) in Seongchinamella sediminis.
